Regulon: maker-scaffold01109-augustus-gene-0.18 targets (part 8 of 33)
Species: Castanea mollissima
Database: PlantRegMap

Genes with the motif in their promoter, continued:
augustus_masked-scaffold23039-abinit-gene-0.0, augustus_masked-scaffold23073-abinit-gene-0.0, augustus_masked-scaffold23085-abinit-gene-0.0, augustus_masked-scaffold23092-abinit-gene-0.0, augustus_masked-scaffold23114-abinit-gene-0.0, augustus_masked-scaffold23202-abinit-gene-0.0, augustus_masked-scaffold23215-abinit-gene-0.1, augustus_masked-scaffold23225-abinit-gene-0.1, augustus_masked-scaffold23253-abinit-gene-0.0, augustus_masked-scaffold23270-abinit-gene-0.0, augustus_masked-scaffold23299-abinit-gene-0.0, augustus_masked-scaffold23441-abinit-gene-0.1, augustus_masked-scaffold23466-abinit-gene-0.0, augustus_masked-scaffold23535-abinit-gene-0.0, augustus_masked-scaffold23539-abinit-gene-0.0, augustus_masked-scaffold23646-abinit-gene-0.0, augustus_masked-scaffold23703-abinit-gene-0.0, augustus_masked-scaffold23717-abinit-gene-0.1, augustus_masked-scaffold23784-abinit-gene-0.0, augustus_masked-scaffold23816-abinit-gene-0.0, augustus_masked-scaffold23821-abinit-gene-0.1, augustus_masked-scaffold23827-abinit-gene-0.1, augustus_masked-scaffold23841-abinit-gene-0.0, augustus_masked-scaffold23855-abinit-gene-0.1, augustus_masked-scaffold24107-abinit-gene-0.0,
augustus_masked-scaffold24125-abinit-gene-0.0, augustus_masked-scaffold24175-abinit-gene-0.0, augustus_masked-scaffold24264-abinit-gene-0.0, augustus_masked-scaffold24330-abinit-gene-0.1, augustus_masked-scaffold24373-abinit-gene-0.1, augustus_masked-scaffold24420-abinit-gene-0.0, augustus_masked-scaffold24451-abinit-gene-0.1, augustus_masked-scaffold24624-abinit-gene-0.0, augustus_masked-scaffold24662-abinit-gene-0.0, augustus_masked-scaffold24702-abinit-gene-0.0, augustus_masked-scaffold24707-abinit-gene-0.0, augustus_masked-scaffold24709-abinit-gene-0.0, augustus_masked-scaffold24727-abinit-gene-0.0, augustus_masked-scaffold24734-abinit-gene-0.0, augustus_masked-scaffold24794-abinit-gene-0.0, augustus_masked-scaffold24798-abinit-gene-0.0, augustus_masked-scaffold24913-abinit-gene-0.0, augustus_masked-scaffold24928-abinit-gene-0.0, augustus_masked-scaffold24977-abinit-gene-0.0, augustus_masked-scaffold24985-abinit-gene-0.0, augustus_masked-scaffold25057-abinit-gene-0.2, augustus_masked-scaffold25103-abinit-gene-0.1, augustus_masked-scaffold25107-abinit-gene-0.0, augustus_masked-scaffold25220-abinit-gene-0.0, augustus_masked-scaffold25246-abinit-gene-0.0,
augustus_masked-scaffold25318-abinit-gene-0.0, augustus_masked-scaffold25335-abinit-gene-0.0, augustus_masked-scaffold25404-abinit-gene-0.1, augustus_masked-scaffold25419-abinit-gene-0.0, augustus_masked-scaffold25486-abinit-gene-0.0, augustus_masked-scaffold25591-abinit-gene-0.0, augustus_masked-scaffold25711-abinit-gene-0.0, augustus_masked-scaffold25744-abinit-gene-0.0, augustus_masked-scaffold25771-abinit-gene-0.0, augustus_masked-scaffold25777-abinit-gene-0.0, augustus_masked-scaffold25801-abinit-gene-0.0, augustus_masked-scaffold25817-abinit-gene-0.0, augustus_masked-scaffold25823-abinit-gene-0.0, augustus_masked-scaffold25883-abinit-gene-0.0, augustus_masked-scaffold25896-abinit-gene-0.2, augustus_masked-scaffold25962-abinit-gene-0.0, augustus_masked-scaffold25982-abinit-gene-0.0, augustus_masked-scaffold26046-abinit-gene-0.0, augustus_masked-scaffold26073-abinit-gene-0.0, augustus_masked-scaffold26084-abinit-gene-0.0, augustus_masked-scaffold26104-abinit-gene-0.0, augustus_masked-scaffold26185-abinit-gene-0.0, augustus_masked-scaffold26186-abinit-gene-0.0, augustus_masked-scaffold26219-abinit-gene-0.0, augustus_masked-scaffold26251-abinit-gene-0.0,
augustus_masked-scaffold26385-abinit-gene-0.0, augustus_masked-scaffold26417-abinit-gene-0.1, augustus_masked-scaffold26455-abinit-gene-0.1, augustus_masked-scaffold26458-abinit-gene-0.0, augustus_masked-scaffold26478-abinit-gene-0.2, augustus_masked-scaffold26489-abinit-gene-0.0, augustus_masked-scaffold26510-abinit-gene-0.1, augustus_masked-scaffold26541-abinit-gene-0.1, augustus_masked-scaffold26579-abinit-gene-0.0, augustus_masked-scaffold26601-abinit-gene-0.0, augustus_masked-scaffold26759-abinit-gene-0.0, augustus_masked-scaffold26813-abinit-gene-0.0, augustus_masked-scaffold26912-abinit-gene-0.0, augustus_masked-scaffold26965-abinit-gene-0.0, augustus_masked-scaffold26967-abinit-gene-0.1, augustus_masked-scaffold26996-abinit-gene-0.0, augustus_masked-scaffold27076-abinit-gene-0.0, augustus_masked-scaffold27159-abinit-gene-0.0, augustus_masked-scaffold27181-abinit-gene-0.0, augustus_masked-scaffold27306-abinit-gene-0.0, augustus_masked-scaffold27339-abinit-gene-0.1, augustus_masked-scaffold27421-abinit-gene-0.0, augustus_masked-scaffold27429-abinit-gene-0.0, augustus_masked-scaffold27444-abinit-gene-0.1, augustus_masked-scaffold27461-abinit-gene-0.0,
augustus_masked-scaffold27465-abinit-gene-0.0, augustus_masked-scaffold27470-abinit-gene-0.0, augustus_masked-scaffold27471-abinit-gene-0.0, augustus_masked-scaffold27697-abinit-gene-0.1, augustus_masked-scaffold27698-abinit-gene-0.0, augustus_masked-scaffold27745-abinit-gene-0.1, augustus_masked-scaffold27771-abinit-gene-0.0, augustus_masked-scaffold27783-abinit-gene-0.0, augustus_masked-scaffold27812-abinit-gene-0.0, augustus_masked-scaffold27847-abinit-gene-0.0, augustus_masked-scaffold27856-abinit-gene-0.0, augustus_masked-scaffold27863-abinit-gene-0.2, augustus_masked-scaffold27915-abinit-gene-0.0, augustus_masked-scaffold27925-abinit-gene-0.0, augustus_masked-scaffold27980-abinit-gene-0.0, augustus_masked-scaffold27982-abinit-gene-0.0, augustus_masked-scaffold27996-abinit-gene-0.0, augustus_masked-scaffold28128-abinit-gene-0.0, augustus_masked-scaffold28168-abinit-gene-0.0, augustus_masked-scaffold28296-abinit-gene-0.0, augustus_masked-scaffold28434-abinit-gene-0.0, augustus_masked-scaffold28559-abinit-gene-0.0, augustus_masked-scaffold28594-abinit-gene-0.0, augustus_masked-scaffold28609-abinit-gene-0.0, augustus_masked-scaffold28698-abinit-gene-0.1,
augustus_masked-scaffold28716-abinit-gene-0.0, augustus_masked-scaffold28759-abinit-gene-0.0, augustus_masked-scaffold28853-abinit-gene-0.0, augustus_masked-scaffold28854-abinit-gene-0.0, augustus_masked-scaffold28881-abinit-gene-0.0, augustus_masked-scaffold28938-abinit-gene-0.0, augustus_masked-scaffold28953-abinit-gene-0.0, augustus_masked-scaffold29026-abinit-gene-0.0, augustus_masked-scaffold29067-abinit-gene-0.0, augustus_masked-scaffold29122-abinit-gene-0.0, augustus_masked-scaffold29187-abinit-gene-0.0, augustus_masked-scaffold29469-abinit-gene-0.0, augustus_masked-scaffold29502-abinit-gene-0.0, augustus_masked-scaffold29527-abinit-gene-0.0, augustus_masked-scaffold29549-abinit-gene-0.0, augustus_masked-scaffold29621-abinit-gene-0.0, augustus_masked-scaffold29628-abinit-gene-0.0, augustus_masked-scaffold29634-abinit-gene-0.0, augustus_masked-scaffold29651-abinit-gene-0.0, augustus_masked-scaffold29722-abinit-gene-0.0, augustus_masked-scaffold29797-abinit-gene-0.0, augustus_masked-scaffold30047-abinit-gene-0.0, augustus_masked-scaffold30213-abinit-gene-0.0, augustus_masked-scaffold30221-abinit-gene-0.0, augustus_masked-scaffold30364-abinit-gene-0.0,
augustus_masked-scaffold30564-abinit-gene-0.0, augustus_masked-scaffold30607-abinit-gene-0.0, augustus_masked-scaffold30608-abinit-gene-0.0, augustus_masked-scaffold30638-abinit-gene-0.1, augustus_masked-scaffold30658-abinit-gene-0.0, augustus_masked-scaffold30688-abinit-gene-0.0, augustus_masked-scaffold30747-abinit-gene-0.1, augustus_masked-scaffold30808-abinit-gene-0.0, augustus_masked-scaffold30859-abinit-gene-0.0, augustus_masked-scaffold30916-abinit-gene-0.0, augustus_masked-scaffold30944-abinit-gene-0.0, augustus_masked-scaffold30948-abinit-gene-0.0, augustus_masked-scaffold30969-abinit-gene-0.0, augustus_masked-scaffold31025-abinit-gene-0.0, augustus_masked-scaffold31128-abinit-gene-0.0, augustus_masked-scaffold31169-abinit-gene-0.0, augustus_masked-scaffold31233-abinit-gene-0.0, augustus_masked-scaffold31239-abinit-gene-0.0, augustus_masked-scaffold31283-abinit-gene-0.0, augustus_masked-scaffold31407-abinit-gene-0.0, augustus_masked-scaffold31575-abinit-gene-0.0, augustus_masked-scaffold31718-abinit-gene-0.0, augustus_masked-scaffold31735-abinit-gene-0.1, augustus_masked-scaffold31758-abinit-gene-0.0, augustus_masked-scaffold31799-abinit-gene-0.0,
augustus_masked-scaffold31865-abinit-gene-0.0, augustus_masked-scaffold32015-abinit-gene-0.0, augustus_masked-scaffold32124-abinit-gene-0.0, augustus_masked-scaffold32267-abinit-gene-0.1, augustus_masked-scaffold32286-abinit-gene-0.0, augustus_masked-scaffold32491-abinit-gene-0.0, augustus_masked-scaffold32540-abinit-gene-0.0, augustus_masked-scaffold32553-abinit-gene-0.0, augustus_masked-scaffold32568-abinit-gene-0.0, augustus_masked-scaffold32577-abinit-gene-0.1, augustus_masked-scaffold32591-abinit-gene-0.0, augustus_masked-scaffold32613-abinit-gene-0.0, augustus_masked-scaffold32682-abinit-gene-0.0, augustus_masked-scaffold32775-abinit-gene-0.0, augustus_masked-scaffold32820-abinit-gene-0.0, augustus_masked-scaffold32825-abinit-gene-0.0, augustus_masked-scaffold32976-abinit-gene-0.0, augustus_masked-scaffold32977-abinit-gene-0.0, augustus_masked-scaffold33160-abinit-gene-0.0, augustus_masked-scaffold33204-abinit-gene-0.0, augustus_masked-scaffold33211-abinit-gene-0.0, augustus_masked-scaffold33226-abinit-gene-0.0, augustus_masked-scaffold33255-abinit-gene-0.0, augustus_masked-scaffold33358-abinit-gene-0.0, augustus_masked-scaffold33406-abinit-gene-0.0,
augustus_masked-scaffold33573-abinit-gene-0.0, augustus_masked-scaffold33649-abinit-gene-0.0, augustus_masked-scaffold33676-abinit-gene-0.0, augustus_masked-scaffold33752-abinit-gene-0.0, augustus_masked-scaffold33771-abinit-gene-0.0, augustus_masked-scaffold33950-abinit-gene-0.0, augustus_masked-scaffold34661-abinit-gene-0.0, augustus_masked-scaffold34679-abinit-gene-0.0, augustus_masked-scaffold34793-abinit-gene-0.0, augustus_masked-scaffold34808-abinit-gene-0.0, augustus_masked-scaffold34856-abinit-gene-0.0, augustus_masked-scaffold34877-abinit-gene-0.0, augustus_masked-scaffold34968-abinit-gene-0.0, augustus_masked-scaffold35198-abinit-gene-0.1, augustus_masked-scaffold35551-abinit-gene-0.0, augustus_masked-scaffold35588-abinit-gene-0.0, augustus_masked-scaffold35604-abinit-gene-0.0, augustus_masked-scaffold35728-abinit-gene-0.1, augustus_masked-scaffold35765-abinit-gene-0.0, augustus_masked-scaffold35982-abinit-gene-0.0, augustus_masked-scaffold35983-abinit-gene-0.0, augustus_masked-scaffold36019-abinit-gene-0.0, augustus_masked-scaffold36235-abinit-gene-0.0, augustus_masked-scaffold36249-abinit-gene-0.0, augustus_masked-scaffold36348-abinit-gene-0.0,
augustus_masked-scaffold36364-abinit-gene-0.0, augustus_masked-scaffold36440-abinit-gene-0.0, augustus_masked-scaffold36471-abinit-gene-0.0, augustus_masked-scaffold36549-abinit-gene-0.0, augustus_masked-scaffold36641-abinit-gene-0.0, augustus_masked-scaffold37034-abinit-gene-0.0, augustus_masked-scaffold37072-abinit-gene-0.0, augustus_masked-scaffold37443-abinit-gene-0.0, augustus_masked-scaffold37485-abinit-gene-0.0, augustus_masked-scaffold37576-abinit-gene-0.0, augustus_masked-scaffold37623-abinit-gene-0.0, augustus_masked-scaffold37796-abinit-gene-0.0, augustus_masked-scaffold37809-abinit-gene-0.0, augustus_masked-scaffold37822-abinit-gene-0.0, augustus_masked-scaffold38126-abinit-gene-0.0, augustus_masked-scaffold38177-abinit-gene-0.0, augustus_masked-scaffold38269-abinit-gene-0.2, augustus_masked-scaffold38799-abinit-gene-0.0, augustus_masked-scaffold38981-abinit-gene-0.0, augustus_masked-scaffold38990-abinit-gene-0.0, augustus_masked-scaffold39160-abinit-gene-0.0, augustus_masked-scaffold39232-abinit-gene-0.0, augustus_masked-scaffold39334-abinit-gene-0.0, augustus_masked-scaffold39595-abinit-gene-0.0, augustus_masked-scaffold39976-abinit-gene-0.0,
augustus_masked-scaffold40032-abinit-gene-0.0, augustus_masked-scaffold40268-abinit-gene-0.0, augustus_masked-scaffold40472-abinit-gene-0.0, augustus_masked-scaffold40588-abinit-gene-0.0, augustus_masked-scaffold40753-abinit-gene-0.0, augustus_masked-scaffold40939-abinit-gene-0.0, augustus_masked-scaffold40969-abinit-gene-0.0, g1, g1000, g10007, g10009, g1001, g10010, g10011, g10014, g10016, g10017, g10019, g10020, g10029, g10032, g1004, g10040, g10045, g10046,
g10049, g10051, g10053, g10054, g1006, g10060, g10067, g1007, g10074, g10075, g10077, g10079, g1008, g10080, g10081, g10087, g10089, g10097, g10099, g101, g10101, g10102, g10106, g10109, g10111,
g10113, g10117, g10119, g10120, g10122, g10132, g10140, g10141, g10142, g10144, g10145, g10150, g10151, g10156, g10157, g10158, g10165, g10170, g10175, g10177, g1018, g10183, g10191, g10196, g10205,
g10207, g10210, g10211, g10212, g10213, g10214, g10215, g10216, g10220, g10222, g10223, g10224, g10225, g10226, g1023, g10230, g10231, g10233, g10235, g10246, g10248, g10249, g1025, g10250, g10251,
g10252, g10253, g10254, g10256, g10257, g10264, g10266, g10267, g10268, g10270, g10275, g10276, g10280, g10281, g10284, g10286, g10288, g10289, g1029, g10292, g10294, g10295, g10296, g10298, g10299,
g10300, g10303, g10304, g10305, g10307, g10312, g10313, g10314, g10315, g10323, g10327, g10329, g10330, g10335, g10336, g10339, g1034, g10342, g10345, g10346, g10349, g10350, g10354, g10355, g10358,
g10359, g10360, g10366, g10367, g1037, g10370, g10371, g10375, g10376, g10379, g1038, g10381, g10382, g10383, g10384, g1039, g10391, g10393, g10394, g10396, g10401, g10403, g10404, g10407, g10412,
g10416, g10417, g1042, g10422, g10428, g10430, g10432, g10438, g1044, g10440, g10443, g10444, g10445, g10446, g10447, g10448, g10450, g10451, g10452, g10453, g10455, g10456, g10457, g10460, g10462,
g10464, g10466, g10467, g10469, g1047, g10471, g10472, g10473, g10474, g10476, g1048, g10481, g10483, g10488, g10490, g10499, g10500, g10503, g10504, g10505, g10507, g10509, g10514, g10515, g1052,
g10520, g10524, g10525, g10528, g10535, g10536, g10539, g1054, g10540, g10544, g10546, g1056, g10561, g10562, g10565, g10566, g10569, g1057, g10570, g10572, g10580, g10587, g10588, g10589, g10594,
g10598, g10599, g106, g1060, g10600, g10601, g10602, g10603, g10604, g10605, g10606, g10609, g10610, g10611, g10612, g10613, g10615, g10618, g10620, g10622, g10625, g10626, g10628, g10629, g10633,
g10637, g10638, g10639, g10640, g10641, g10642, g10643, g10644, g10645, g10647, g10650, g10651, g10653, g10654, g10656, g10657, g10662, g10664, g10665, g10669, g10671, g10672, g10676, g10678, g10679,
g10688, g10692, g10693, g10696, g107, g1070, g10701, g1071, g10713, g10714, g10723, g10726, g10728, g10729, g10734, g10736, g10737, g10742, g10743, g10752, g10753, g10754, g10755, g10759, g10761,
g10762, g10772, g10773, g10775, g10781, g10786, g10787, g10788, g10789, g1079, g10790, g10791, g10797, g10798, g10799, g10802, g10803, g10805, g10807, g10808, g1081, g10810, g10812, g10814, g10816,
g10821, g10824, g10826, g10827, g10829, g1083, g10834, g10836, g10837, g1084, g10841, g10842, g10843, g10844, g10845, g1085, g10850, g10857, g1086, g10860, g10865, g10866, g10870, g10875, g10876,
g10880, g10881, g10882, g10886, g10888, g10889, g10890, g10893, g10894, g10895, g10896, g10899, g10904, g10905, g10907, g1091, g10911, g10915, g10916, g10917, g10920, g10921, g10924, g10935, g10937,
g1094, g10941, g10943, g10945, g1095, g10951, g10954, g10956, g10957, g10958, g10961, g10963, g10965, g10966, g1097, g10970, g10973, g10974, g10975, g10979, g10981, g10983, g10986, g10987, g10988,
g1099, g10993, g110, g11005, g11006, g1101, g11017, g1102, g11022, g11024, g11032, g11034, g11035, g11039, g11040, g11042, g11046, g11047, g1105, g11054, g11057, g11058, g11059, g1106, g11061,
g11065, g11068, g1107, g11071, g11077, g11083, g11085, g11088, g11090, g11093, g11095, g11097, g111, g11103, g11104, g11105, g11107, g11108, g11109, g11110, g11111, g11113, g11114, g11116, g11117,
g11119, g11120, g11128, g11132, g11140, g1115, g11152, g11156, g11158, g11161, g11162, g11165, g11167, g11168, g11169, g11170, g11171, g11172, g11174, g11175, g11183, g11184, g11185, g11186, g1119,
g11192, g11197, g11198, g11199, g112, g1120, g11201, g11202, g11204, g11205, g11207, g11208, g11209, g1121, g11210, g11214, g11216, g11217, g11218, g11220, g11224, g11229, g11230, g11231, g11232,
g11233, g11238, g11239, g11241, g11244, g11245, g11249, g11252, g11256, g1126, g11261, g11263, g11265, g11268, g11269, g11271, g11273, g11280, g11281, g11282, g11283, g11284, g11288, g1129, g11290,
g11291, g11292, g11293, g11294, g11295, g1130, g11302, g11303, g11307, g11308, g11309, g1131, g11311, g11313, g11318, g11320, g11322, g11323, g11324, g11325, g11326, g11329, g11330, g11331, g11333,
g11339, g11340, g1135, g11354, g11359, g1136, g1137, g11371, g11372, g11373, g11374, g11375, g11380, g11381, g11386, g11396, g114, g11400, g11401, g11403, g11404, g11409, g11410, g11411, g11412,
g11415, g11421, g11423, g11424, g11427, g1143, g11431, g11435, g11439, g11442, g11443, g11446, g11450, g11454, g11459, g1146, g11463, g11464, g11466, g11469, g11470, g11472, g11476, g11478, g11481,
g11483, g11487, g11490, g11492, g11494, g11498, g115, g1150, g11500, g11501, g11505, g11506, g11507, g11509, g11510, g11513, g11515, g11516, g11519, g1152, g11520, g11521, g11523, g11525, g11526,
g11527, g1153, g11537, g11541, g11542, g11543, g1155, g11555, g11558, g11560, g11563, g11565, g1157, g11571, g11572, g11573, g11577, g1159, g11590, g11597, g116, g11604, g11608, g11609, g1161,
g11615, g1162, g11627, g11628, g11629, g1163, g11630, g11634, g11635, g11637, g11638, g11639, g11646, g11648, g11650, g11653, g11654, g11658, g11660, g11661, g11663, g11664, g11666, g11674, g11675,
g11677, g11682, g11684, g11687, g11688, g11689, g1169, g11692, g11695, g11698, g11699, g117, g1170, g11703, g11705, g11706, g11707, g11708, g11709, g11710, g11711, g11717, g1172, g11722, g11723,
g11728, g11729, g11735, g11736, g11738, g11739, g11741, g11742, g11743, g11744, g11749, g1175, g11752, g11755, g11759, g11760, g11761, g11762, g11763, g11772, g11774, g11781, g11782, g11783, g11785,
g11788, g11789, g11797, g118, g11802, g11805, g11806, g1181, g11810, g11812, g11813, g11814, g11820, g11823, g11826, g1183, g11838, g11843, g1185, g11850, g11851, g11854, g11856, g11861, g11864,
g11867, g1187, g11877, g11878, g11879, g1188, g11880, g11884, g11885, g11886, g11889, g1189, g11890, g11892, g11894, g11897, g1190, g11900, g11902, g11903, g11909, g1191, g11911, g11912, g11913,
g11915, g11919, g11920, g11923, g11924, g11926, g11932, g11933, g11935, g11938, g11939, g11941, g11944, g11954, g11955, g11956, g11958, g11964, g11967, g1197, g11971, g11973, g11974, g11976, g11977,
g11979, g1198, g11980, g11982, g11983, g11984, g11985, g11986, g11988, g1199, g11990, g11991, g11992, g11993, g11995, g12001, g12002, g12003, g12007, g1201, g12010, g12019, g1202, g12020, g12024,
g12025, g12026, g12028, g1203, g12032, g12034, g12036, g12041, g1205, g12051, g12057, g12059, g12060, g12063, g12065, g12066, g12067, g12073, g12076, g12077, g12080, g12081, g12083, g12086, g12087,
g12088, g12089, g1209, g12090, g12091, g12092, g12093, g12094, g12097, g12100, g12101, g12102, g12114, g12120, g12122, g12123, g12124, g12125, g12126, g12127, g12128, g1213, g12131, g12142, g12144,
g12149, g1215, g12151, g12156, g12157, g12159, g1216, g12161, g12162, g12163, g12164, g12166, g12167, g12174, g12177, g1218, g12180, g12181, g12186, g12187, g12192, g12196, g12197, g12199, g12201,
g12202, g12205, g12206, g12207, g12208, g1221, g12210, g12212, g12217, g12218, g12219, g12221, g12228, g1223, g12230, g12231, g12234, g12236, g12237, g12239, g1224, g1225, g12250, g12252, g12253,
g12254, g12255, g12256, g12258, g1226, g12264, g12265, g1227, g12270, g12272, g12278, g1228, g12283, g12286, g12288, g12290, g12293, g12294, g12296, g12297, g12298, g1230, g12300, g12301, g12303,
g12304, g12305, g12307, g12309, g1231, g12313, g12315, g12318, g1232, g12322, g12324, g12327, g12328, g12329, g12331, g12332, g12336, g12337, g12339, g1234, g12344, g12345, g12346, g1235, g12353,
g12354, g12355, g12356, g12357, g1236, g12361, g12362, g12365, g12373, g1238, g12385, g12386, g12387, g12388, g12390, g12393, g12396, g12397, g124, g12402, g12404, g12405, g12408, g12409, g12414,
g12415, g12418, g12419, g12422, g12424, g12425, g12426, g12427, g12428, g12429, g1243, g12431, g12432, g12434, g12440, g12443, g12444, g12448, g12449, g12459, g1246, g12469, g12474, g12475, g12478,
g12481, g12482, g12486, g12487, g12488, g1249, g12494, g12498, g12512, g12513, g12514, g12519, g1252, g12522, g12523, g12525, g12526, g12527, g12531, g12535, g12536, g12537, g12538, g1254, g12540,
g12541, g12543, g12544, g12546, g12548, g12550, g12552, g12554, g12557, g12558, g12561, g12562, g12566, g12567, g12572, g12576, g12577, g12579, g12580, g12583, g12584, g12588, g12589, g1259, g12593,
g12594, g12596, g12597, g12599, g1260, g12603, g12605, g12609, g12614, g12615, g12616, g1262, g12620, g12622, g12625, g12626, g12632, g12638, g12639, g12640, g12645, g12648, g12649, g1265, g12654,
g12661, g12663, g12665, g12668, g12672, g12673, g12675, g12679, g12680, g12681, g12686, g12687, g12688, g12689, g12692, g12696, g12697, g12699, g127, g12701, g12702, g12703, g12706, g12717, g12721,
g12722, g12727, g12732, g12733, g12737, g1274, g12747, g12752, g12754, g1276, g12762, g12764, g12766, g12767, g12769, g12770, g12771, g12777, g12780, g12781, g12783, g12784, g12786, g12788, g12801,
g12807, g12812, g12813, g12815, g12816, g1282, g12821, g12824, g12825, g12828, g12829, g1283, g12834, g12837, g12841, g12842, g12844, g12850, g12851, g12852, g12856, g12858, g12860, g12864, g12865,
g12866, g12867, g12868, g12869, g12870, g12871, g12872, g12874, g12876, g12879, g1288, g12880, g12881, g12883, g12884, g129, g12900, g12901, g12905, g12906, g12907, g12908, g12909, g1291, g12911,
g12912, g1292, g12924, g12927, g12929, g12930, g12931, g12937, g12939, g12943, g12946, g12950, g12956, g12957, g12958, g12959, g12960, g12961, g12964, g12965, g12966, g12968, g1297, g12972, g12973,
g12975, g12976, g12977, g12978, g12981, g12987, g12988, g12989, g12990, g12991, g12992, g12993, g12995, g12996, g12998, g13003, g13004, g13005, g13007, g13008, g13013, g13014, g13015, g13021, g13022,
g13023, g13024, g13026, g13027, g13030, g13031, g13032, g13034, g13036, g13037, g13039, g13043, g13044, g13049, g1305, g13050, g13051, g13053, g13055, g1306, g13061, g13065, g13066, g13067, g13072,
g13076, g13079, g13082, g13084, g13088, g1309, g13091, g13092, g13093, g13095, g13096, g13097, g13099, g1310, g13112, g13113, g13114, g13117, g13119, g13121, g13124, g13127, g13135, g13138, g1314,
g13146, g13148, g13149, g1315, g13152, g13153, g13154, g13159, g13160, g13161, g13162, g13164, g13166, g1317, g13170, g13173, g13175, g13176, g13177, g13179, g1318, g13186, g13188, g13190, g13191,
g13192, g13194, g13195, g1320, g13202, g13204, g13205, g13209, g1321, g13213, g13214, g13216, g13217, g13220, g13226, g1323, g13230, g13231, g13232, g13236, g13237, g13239, g13241, g13242, g13250,
g13251, g13252, g13255, g13257, g13259, g13262, g13263, g13265, g13267, g1327, g13270, g13271, g13272, g13273, g13277, g13279, g1328, g13287, g13291, g13292, g13293, g13296, g13303, g13309, g1331,
g13310, g13311, g13313, g13314, g13315, g13317, g13319, g13325, g13328, g13330, g13331, g13332, g13335, g13336, g13338, g13339, g1334, g13349, g13353, g13355, g13356, g13357, g13361, g13362, g13365,
g13367, g13382, g13387, g13388, g13389, g1339, g13391, g13393, g13397, g13400, g13401, g13404, g13405, g1341, g13412, g13413, g13414, g13415, g13416, g1342, g13424, g13426, g13429, g1343, g13431,
g13438, g1344, g13445, g13447, g13448, g13450, g13460, g13464, g13465, g13466, g13467, g13468, g13469, g13472, g13477, g13480, g13481, g13484, g13485, g13487, g13489, g13490, g13492, g13493, g13494,
g13495, g13499, g135, g13504, g13505, g13507, g13508, g1351, g13511, g13512, g13513, g13515, g13517, g13528, g13529, g13530, g13531, g13534, g13535, g13538, g13539, g13545, g13546, g13549, g1355,
g13551, g13552, g13553, g13555, g13557, g13558, g13559, g13560, g13566, g13569, g13570, g13571, g13572, g13575, g13579, g13580, g13582, g13585, g13588, g13589, g1359, g13594, g13595, g13596, g13597,
g13598, g13599, g13602, g13603, g13604, g13605, g13608, g13612, g13613, g13614, g13616, g13623, g13626, g13629, g1363, g13632, g13638, g13639, g1364, g13640, g13642, g13643, g13647, g13649, g13650,
g13652, g13653, g13654, g13655, g13659, g13660, g13662, g13663, g13665, g13671, g13673, g13674, g1368, g13681, g13685, g13689, g13690, g13693, g13695, g13700, g13702, g13703, g13704, g13708, g13709,
g1371, g13710, g13711, g13712, g13713, g1372, g13720, g13723, g13728, g13729, g13735, g13739, g13741, g13742, g13743, g13744, g13745, g13757, g13758, g13759, g13761, g1377, g13770, g13771, g13772,
g13773, g13774, g1378, g13781, g13785, g13788, g1379, g13790, g13793, g13794, g13795, g13797, g13799, g1380, g13803, g13804, g13806, g1381, g13812, g13818, g1382, g13826, g13829, g1383, g13830,
g13831, g13832, g13837, g13838, g13839, g13840, g13847, g13848, g13851, g13854, g13855, g1386, g13861, g13864, g13867, g1387, g13870, g13873, g13874, g13876, g13882, g13893, g13894, g13895, g13896,
g13897, g139, g13903, g13904, g13906, g13911, g13912, g1392, g13920, g13922, g13925, g1393, g13930, g13933, g13934, g13937, g13938, g13940, g13942, g13945, g13946, g13947, g13949, g13951, g13964,
g13965, g13966, g13967, g13978, g13979, g1398, g13981, g13988, g13990, g13993, g13994, g13995, g14, g14000, g14002, g14003, g14007, g14008, g14012, g14013, g14015, g14016, g14017, g14019, g14020,
g14021, g14026, g1403, g14032, g14033, g14035, g14037, g14038, g14039, g14040, g14041, g14043, g14044, g14045, g14047, g14050, g14053, g14054, g14055, g14059, g1406, g14063, g14065, g14066, g14067,
g1407, g14074, g14077, g14078, g14079, g1408, g14082, g14084, g14085, g14086, g14088, g14090, g14091, g14092, g14094, g14098, g14099, g141, g14100, g14108, g14115, g14116, g14117, g14118, g1412,
g14120, g14121, g1413, g14130, g14131, g14133, g14135, g14136, g14138, g14140, g14142, g14145, g14147, g14148, g14153, g14154, g14156, g14157, g1416, g14164, g14168, g14170, g14171, g14172, g14174,
g14178, g14180, g14181, g14185, g14186, g14189, g14192, g14196, g14198, g14199, g14203, g14204, g14205, g14209, g14214, g14219, g14220, g14221, g14223, g14224, g14225, g14230, g14231, g14237, g14239,
g14242, g14254, g14257, g14263, g14265, g14266, g14267, g1427, g14271, g14273, g14274, g14277, g14278, g14279, g14280, g14282, g14290, g14293, g14294, g14295, g14297, g14299, g1430, g14302, g14303,
g14304, g14305, g14306, g14307, g14308, g1431, g14311, g14312, g14315, g14317, g14318, g14319, g14320, g14321, g14322, g14324, g14325, g14329, g14332, g14333, g14336, g14338, g1434, g14340, g14341,
g14346, g14350, g14363, g14376, g14380, g14384, g14391, g14393, g14395, g14398, g14399, g1440, g14403, g14406, g14407, g14408, g14414, g14415, g14419, g14420, g14426, g14433, g14434, g14440, g14444
